acetate conversion to acetyl-CoA

Organism: Oryza rufipogon
Source: OrufipogonCyc enzyme list, placed on PMN pathways by enzyme name (computationally predicted pathway/genome database)

Steps:
1. coenzyme A + acetate + ATP <=> acetyl-CoA + diphosphate + AMP (EC 6.2.1.1; ACETATE--COA-LIGASE-RXN)
   enzyme: acetyl-CoA synthetase (AMP-forming), encoded by ORUFI09G09100, ORUFI02G19710, ORUFI04G12660, ORUFI03G15120, ORUFI03G39650

Genes (5): ORUFI09G09100, ORUFI02G19710, ORUFI04G12660, ORUFI03G15120, ORUFI03G39650

Identifier: PWY0-1313
Synonyms: acetic acid conversion to acetyl-CoA
Pathway class: Carboxylic Acid Degradation
Evidence in the reference record: experimental

Summary (from the reference record of this pathway):
This pathway is widely spread, and is found in archaea, bacteria and eukarya.

When halophilic archaebacteria grow on glucose they form acetate which is excreted into the medium. This conversion is catalyzed by the enzyme acetate-CoA ligase (ADP-forming) (see acetate formation from acetyl-CoA II). In stationary phase the cells consume the excreted acetate, in a pathway that involves its conversion back to acetyl-CoA. This reverse reaction is not catalyzed by acetate-CoA ligase (ADP-forming), but by acetyl-CoA synthetase (AMP-forming) [PMID 11409546].

In yeasts, respiratory dissimilation of pyruvate is initiated by its conversion into acetyl-CoA, which occurs either a direct reaction catalyzed by the mitochondrial pyruvate dehydrogenase complex, or via an indirect route, involving pyruvate decarboxylase, acetaldehyde dehydrogenase and acetyl-coenzyme A synthetase [PMID 13522696, 8012582].

Acetate plays multiple roles in the metabolism of Escherichia coli K-12. In the absence of other substrates acetate can serve as a total source of carbon and energy. The acs pathway (named after the acs gene, which encodes acetyl-CoA synthetase (AMP-forming) in this organism) is an inducible pathway that plays a major role in the aerobic utilization of acetate. Mutant strains blocked in the acs pathway grow poorly on acetate. Mutants blocked in both pathways are unable to grow on acetate. Because it is a high-affinity system, the acs pathway is the major scavenger of acetate when extracellular concentrations of it are low. It also enables Escherichia coli to utilize propanoate. Reviewed in Clark, D.P. and John E. Cronan. EcoSal module 3.4.4 [ECOSAL].
